One subsystem of ecModel (Yeast-Species-GEMs, ec_Kluyveromyces_lactis_GEM), a genome-scale metabolic model of Kluyveromyces lactis: 14 reactions and 8 genes.

1. acetyl-CoA carboxylase, reaction, EC 6.3.4.14
   acetyl-CoA + ATP + bicarbonate -> ADP + H+ + malonyl-CoA + phosphate  (cytoplasm)
   Genes: BPL1 [Q6CL80_KLULA] and ACC1 [Q6CL34_KLULA]

2. B-ketoacyl-ACP synthase (acetoacetyl-ACP), EC 2.3.1.41
   acetyl-ACP + carboxyacetyl-ACP + H+ -> CO2 + ACP1 + acetoacetyl-ACP  (mitochondrion)
   Genes: CEM1 [Q6CU23_KLULA] and ACP1 [Q6CS95_KLULA]

3. 3-oxoacyl-ACP reductase (3-hydroxybutanoyl-ACP), EC 1.1.1.100
   H+ + NADPH + acetoacetyl-ACP -> NADP(+) + 3-hydroxybutanoyl-ACP  (mitochondrion)
   Genes: OAR1 [Q6CTH4_KLULA]

4. B-ketoacyl-ACP synthase (3-oxo-hexanoyl-ACP), EC 2.3.1.41
   carboxyacetyl-ACP + H+ + butanoyl-ACP -> CO2 + ACP1 + 3-oxo-hexanoyl-ACP  (mitochondrion)
   Genes: CEM1 [Q6CU23_KLULA] and ACP1 [Q6CS95_KLULA]

5. 3-oxoacyl-ACP reductase (3-hydroxyhexanoyl-ACP), EC 1.1.1.100
   H+ + NADPH + 3-oxo-hexanoyl-ACP -> NADP(+) + 3-hydroxyhexanoyl-ACP  (mitochondrion)
   Genes: OAR1 [Q6CTH4_KLULA]

6. B-ketoacyl-ACP synthase (3-oxo-octanoyl-ACP), EC 2.3.1.41
   carboxyacetyl-ACP + H+ + hexanoyl-ACP -> CO2 + ACP1 + 3-oxo-octanoyl-ACP  (mitochondrion)
   Genes: CEM1 [Q6CU23_KLULA] and ACP1 [Q6CS95_KLULA]

7. 3-oxoacyl-ACP reductase (3-hydroxyoctanoyl-ACP), EC 1.1.1.100
   H+ + NADPH + 3-oxo-octanoyl-ACP -> NADP(+) + 3-hydroxyoctanoyl-ACP  (mitochondrion)
   Genes: OAR1 [Q6CTH4_KLULA]

8. adenosylmethionine-8-amino-7-oxononanoate transaminase, EC 2.6.1.62
   8-amino-7-oxononanoate + S-adenosyl-L-methionine -> 7,8-diaminononanoate + S-adenosyl-4-methylthio-2-oxobutanoate  (cytoplasm)
   Genes: BIO3 [Q6CWZ0_KLULA]

9. dethiobiotin synthase, EC 6.3.3.3
   7,8-diaminononanoate + ATP + CO2 -> ADP + dethiobiotin + 3 H+ + phosphate  (cytoplasm)
   Genes: BIO4 [Q6CWZ1_KLULA]

10. biotin synthase, EC 2.8.1.6
   dethiobiotin + polysulphur -> biotin + 2 H+  (cytoplasm)
   Genes: BIO2 [Q6CXS8_KLULA]

11. biotin-[acetyl-CoA-carboxylase] ligase, EC 6.3.4.-, 6.3.4.10, 6.3.4.11, 6.3.4.15, 6.3.4.9
   ATP + biotin + H+ -> biotinyl-5'-AMP + diphosphate  (cytoplasm)
   Genes: BPL1 [Q6CL80_KLULA]

12. biotin synthase (reversible), EC 2.8.1.6
   biotin + 2 H+ -> dethiobiotin + polysulphur  (cytoplasm)
   Genes: BIO2 [Q6CXS8_KLULA]

13. dethiobiotin synthase (reversible), EC 6.3.3.3
   ADP + dethiobiotin + 3 H+ + phosphate -> 7,8-diaminononanoate + ATP + CO2  (cytoplasm)
   Genes: BIO4 [Q6CWZ1_KLULA]

14. adenosylmethionine-8-amino-7-oxononanoate transaminase (reversible), EC 2.6.1.62
   7,8-diaminononanoate + S-adenosyl-4-methylthio-2-oxobutanoate -> 8-amino-7-oxononanoate + S-adenosyl-L-methionine  (cytoplasm)
   Genes: BIO3 [Q6CWZ0_KLULA]

Subsystem: Biotin metabolism